Organism: Danio rerio

Inferred computationally, by protein orthology, from the curated human pathway; names of forms and residue numbers follow that pathway's proteins.

Steps, following the curated links (steps without a link are placed after those that make their inputs):

(1) ATP6AP1 binds V-ATPase
Equation: atp6ap1a + V-ATPase => V-ATPase:ATP6AP1
Compartment: endosome membrane
Where:
  V-ATPase = complex of ATP6V0, ATP6V1
  ATP6V0 = complex of atp6v0b, ATP6V0A, atpv0e2 (atp6v0e2), atp6v0d1(1-351), ATP6V0C hexamer
  ATP6V0A = any of atp6v0a2b, tcirg1b
  ATP6V0C hexamer = complex of 6 atp6v0cb
  ATP6V1 = complex of ATP6V1B trimer, ATP6V1A trimer, atp6v1d, ATP6V1E, atp6v1h, atp6v1c1a, atp6v1f, ATP6V1G dimer
  ATP6V1B trimer = complex of 3 atp6v1ba (atp6v1b2a)
  ATP6V1A trimer = complex of 3 atp6v1ab
  ATP6V1E = any of atp6v1e1b(2-226), Homologues of ATP6V1E2
  Homologues of ATP6V1E2 = any of atp6v1e1a, atp6v1e1b(1-226)
  ATP6V1G dimer = complex of 2 atp6v1g1
  V-ATPase:ATP6AP1 = complex of atp6ap1a, V-ATPase
Evidence (PubMed): 7929063, 22087256
Leads to: step 2

(2) Endosome acidification
Equation: H+ [cytosol] => H+ [endosome lumen]
Enzyme or catalyst: V-ATPase:ATP6AP1 [endosome membrane], proton transmembrane transporter activity
Evidence (PubMed): 9793760, 8682206, 3061785
Leads to: step 3

(3) Dissociation of insulin from insulin receptor
Equation: Insulin:p-6Y-insulin receptor [endosome membrane] => p-6Y-insulin receptor [endosome membrane] + insulin [endosome lumen]
Where:
  Insulin:p-6Y-insulin receptor = complex of p-6Y-insulin receptor, insulin
  p-6Y-insulin receptor = complex of 2 INSR(28-758) (insrb), 2 p-6Y-INSR(763-1382) (insrb)
  p-6Y-INSR(763-1382) (insrb): with O4'-phospho-L-tyrosine at 1185, O4'-phospho-L-tyrosine at 1189, O4'-phospho-L-tyrosine at 1190, O4'-phospho-L-tyrosine at 999, O4'-phospho-L-tyrosine at 1355, O4'-phospho-L-tyrosine at 1361
  insulin = complex of INS(90-110), INS(25-54)
Evidence (PubMed): 9793760, 8682206, 3061785
Follows, from another pathway: Internalisation of the insulin receptor
Leads to: step 4

(4) Insulin degradation (degradation)
Equation: insulin => (degraded)
Compartment: endosome lumen
Enzyme or catalyst: IDE, CTSD, endopeptidase activity (active unit: CTSD dimer, IDE:Zn++)
Where:
  IDE, CTSD = any of CTSD dimer, IDE dimer
  CTSD dimer = complex of CTSD(65-161), CTSD(169-412)
  IDE dimer = complex of 2 IDE:Zn++
  IDE:Zn++ = complex of Zn2+, IDE
Evidence (PubMed): 19321446, 11779865, 29596046, 8300632, 16574064, 17051221

(5) Re-integration of insulin receptor into plasma membrane
Equation: insulin receptor [endosome membrane] => Insulin receptor [plasma membrane]
Where:
  insulin receptor = complex of 2 INSR(28-758) (insrb), 2 INSR(763-1382) (insrb)
  Insulin receptor = complex of 2 INSR(763-1382) (insrb), 2 INSR(28-758) (insrb)
Evidence (PubMed): 2986535
Leads on, in another pathway, to: Insulin binds the insulin receptor

Members (20): atp6ap1a, atp6v0a2b, atp6v0b, atp6v0cb, atp6v0d1, atp6v0e2, atp6v1ab, atp6v1b2a, atp6v1c1a, atp6v1d, atp6v1e1a, atp6v1e1b, atp6v1f, atp6v1g1, atp6v1h, ctsd, ide, ins, insrb, tcirg1b

Pathway: Insulin receptor recycling
Reactome R-DRE-77387; GO: insulin receptor recycling (GO:0038020)

Part of: Signaling by Insulin receptor